Glutamate metabolism in Micromonospora inyonensis DSM 46123
Subsystem of EMBL GEMs Micromonospora inyonensis DSM 46123, a genome-scale metabolic model of Micromonospora inyonensis DSM 46123. It holds 4 reactions and 5 genes.
The model file names no subsystems; reactions are grouped by the subsystem or pathway that their identifiers have in BiGG, VMH, KEGG or MetaCyc, so a group may be only a fragment of its pathway.

1. Glutaminase, EC 6.3.5.5
   L-Glutamine + H2O -> L-Glutamate + Ammonium  (cytosol)
   Genes: WP_091461620.1

2. Glutamate dehydrogenase  NAD, EC 1.4.1.4
   L-Glutamate + H2O + NAD+ -> 2-Oxoglutarate + H+ + NADH + Ammonium  (cytosol)
   Genes: WP_091450782.1

3. Glutamate dehydrogenase (NADP), EC 1.4.1.4
   L-Glutamate + H2O + NADP+ <-> 2-Oxoglutarate + H+ + NADPH + Ammonium  (cytosol)
   Genes: WP_091459867.1

4. Glutamate synthase (NADPH), EC 1.4.1.13
   2-Oxoglutarate + L-Glutamine + H+ + NADPH -> 2 L-Glutamate + NADP+  (cytosol)
   Genes: WP_091460031.1 and WP_091460033.1